EMBL GEMs Halomonas subglaciescola ACAM 12: Amino acids and related molecules
Organism: Halomonas subglaciescola ACAM 12
3 reactions and 2 genes.
The model file names no subsystems; reactions are grouped by the subsystem or pathway that their identifiers have in BiGG, VMH, KEGG or MetaCyc, so a group may be only a fragment of its pathway.

reaction | equation | compartment | EC | gene rule | PMID
Gamma glutamyltransferase | Reduced glutathione + H2O <=> Cys-Gly + L-Glutamate | extracellular space | 3.4.19, 3.4.19.13 | WP_079550818.1 | -
L methionine S oxide reductase  trdrd | Reduced thioredoxin + L Methionine S oxide => H2O + L-Methionine + Oxidized thioredoxin | cytosol | 1.8.4.13, 1.8.4.14 | WP_079551970.1 | -
L methionine S oxide reductase  H2O2 | Hydrogen peroxide + L-Methionine => H2O + L Methionine S oxide | cytosol | - | WP_079551970.1 | -